L-isoleucine biosynthesis in Acidiplasma cupricumulans

Class: Amino-acid biosynthesis. Proteins placed by automatic annotation (unreviewed entries).

Sub-pathway: L-isoleucine from 2-oxobutanoate
Step 1 of 4: acetolactate synthase (EC 2.2.1.6). Genes: AOG55_01450 (A0A0Q0VS41)
  2 pyruvate + H(+) = (2S)-2-acetolactate + CO2 [RHEA:25249]
Step 2 of 4: ketol-acid reductoisomerase (NADP(+)) (EC 1.1.1.86); ketol-acid reductoisomerase [NAD(P)(+)] (EC 1.1.1.383); ketol-acid reductoisomerase (NAD(+)) (EC 1.1.1.382). Genes: ilvC (AOG55_01440, A0A0Q0VKY1)
  (2R)-2,3-dihydroxy-3-methylbutanoate + NADP(+) = (2S)-2-acetolactate + NADPH + H(+) [RHEA:22068]
  (2R,3R)-2,3-dihydroxy-3-methylpentanoate + NADP(+) = (S)-2-ethyl-2-hydroxy-3-oxobutanoate + NADPH + H(+) [RHEA:13493]
  (2R)-2,3-dihydroxy-3-methylbutanoate + NAD(+) = (2S)-2-acetolactate + NADH + H(+) [RHEA:30627]
Step 3 of 4: dihydroxy-acid dehydratase (EC 4.2.1.9). Genes: ilvD (AOG55_03495, A0A0Q0VRX0)
  (2R)-2,3-dihydroxy-3-methylbutanoate = 3-methyl-2-oxobutanoate + H2O [RHEA:24809]
  (2R,3R)-2,3-dihydroxy-3-methylpentanoate = (S)-3-methyl-2-oxopentanoate + H2O [RHEA:27694]

Not placed at a step:
Other members. Genes: AOG55_00915 (A0A0Q0RPZ6), AOG55_00240 (A0A0Q0RWS2)
